L-serine biosynthesis in Sinobaca qinghaiensis

Class: Amino-acid biosynthesis. Proteins placed by automatic annotation (unreviewed entries).

Sub-pathway: L-serine from 3-phospho-D-glycerate
Step 1 of 3: phosphoglycerate dehydrogenase (EC 1.1.1.95); 2-oxoglutarate reductase (EC 1.1.1.399). Genes: ATL39_2083 (A0A419V2Y1)
  (2R)-3-phosphoglycerate + NAD(+) = 3-phosphooxypyruvate + NADH + H(+) [RHEA:12641]
  (R)-2-hydroxyglutarate + NAD(+) = 2-oxoglutarate + NADH + H(+) [RHEA:49612]
Step 2 of 3: phosphoserine transaminase (EC 2.6.1.52). Genes: serC (ATL39_2337, A0A419V3W5)
  O-phospho-L-serine + 2-oxoglutarate = 3-phosphooxypyruvate + L-glutamate [RHEA:14329]
  4-(phosphooxy)-L-threonine + 2-oxoglutarate = (R)-3-hydroxy-2-oxo-4-phosphooxybutanoate + L-glutamate [RHEA:16573]
